Target: Plbd2
Organism: Mus musculus (translated from human by orthology)
Evidence: text mining, prediction, high-throughput screens or automatic expansion of pathway diagrams; not curated as such by hand
Identifier: Q3TCN2
Protein name: Putative phospholipase B-like 2

Text-mined or predicted regulation:
- Transcription factors without a cited paper, each regulates transcription of Plbd2: Ctcf, E2f4, Egr1, Esr1, Fos, Foxp1 [PAZAR, DoRothEA confidence D]; Mitf [HOCOMOCO, JASPAR, PAZAR, DoRothEA confidence C]; Usf2 [HOCOMOCO, JASPAR, ReMap, DoRothEA confidence C]